Protein translocation > chloroplast > outer envelope TOC translocation system > regulatory kinase (KOG1)
Zostera marina, MapMan bin assignment (PLAZA 5.0)

Identifier: 23.1.2.6
Parent bin: Protein translocation > chloroplast > outer envelope TOC translocation system

Genes assigned to this bin (1):
- Zosma03g37100
